Adenosylcobalamin biosynthesis in Pseudomonas anguilliseptica

Class: Cofactor biosynthesis. Proteins placed by automatic annotation (unreviewed entries).

Sub-pathway: precorrin-2 from uroporphyrinogen III
Step 1 of 1: uroporphyrinogen-III C-methyltransferase (EC 2.1.1.107); precorrin-2 dehydrogenase (EC 1.3.1.76); sirohydrochlorin ferrochelatase (EC 4.99.1.4). Genes: cysG (SAMN05421553_4129, A0A1H5GEV6)
  uroporphyrinogen III + 2 S-adenosyl-L-methionine = precorrin-2 + 2 S-adenosyl-L-homocysteine + H(+) [RHEA:32459]
  precorrin-2 + NAD(+) = sirohydrochlorin + NADH + 2 H(+) [RHEA:15613]
  siroheme + 2 H(+) = sirohydrochlorin + Fe(2+) [RHEA:24360]

Sub-pathway: cob(II)yrinate a,c-diamide from precorrin-2 (aerobic route)
Step 1 of 10: precorrin-2 C(20)-methyltransferase (EC 2.1.1.130). Genes: SAMN05421553_1492 (A0A1H4VLP6)
  precorrin-2 + S-adenosyl-L-methionine = precorrin-3A + S-adenosyl-L-homocysteine + H(+) [RHEA:16841]
Step 9 of 10: hydrogenobyrinic acid a,c-diamide synthase (glutamine-hydrolyzing) (EC 6.3.5.9). Genes: cobB (SAMN05421553_4443, A0A1H5HLY9)
  hydrogenobyrinate + 2 L-glutamine + 2 ATP + 2 H2O = hydrogenobyrinate a,c-diamide + 2 L-glutamate + 2 ADP + 2 phosphate + 2 H(+) [RHEA:12544]

Sub-pathway: adenosylcobalamin from cob(II)yrinate a,c-diamide
Step 2 of 7: corrinoid adenosyltransferase (EC 2.5.1.17). Genes: SAMN05421553_2832 (A0A1H5BFU0), SAMN05421553_4444 (A0A1H5HLZ5)
  2 cob(II)alamin + reduced [electron-transfer flavoprotein] + 2 ATP = 2 adenosylcob(III)alamin + 2 triphosphate + oxidized [electron-transfer flavoprotein] + 3 H(+) [RHEA:28671]
  2 cob(II)yrinate a,c diamide + reduced [electron-transfer flavoprotein] + 2 ATP = 2 adenosylcob(III)yrinate a,c-diamide + 2 triphosphate + oxidized [electron-transfer flavoprotein] + 3 H(+) [RHEA:11528]
Step 5 of 7: adenosylcobinamide-phosphate guanylyltransferase (EC 2.7.7.62); adenosylcobinamide kinase (EC 2.7.1.156). Genes: SAMN05421553_4438 (A0A1H5HLQ8)
  adenosylcob(III)inamide phosphate + GTP + H(+) = adenosylcob(III)inamide-GDP + diphosphate [RHEA:22712]
  adenosylcob(III)inamide + ATP = adenosylcob(III)inamide phosphate + ADP + H(+) [RHEA:15769]
  adenosylcob(III)inamide + GTP = adenosylcob(III)inamide phosphate + GDP + H(+) [RHEA:15765]
Step 7 of 7: adenosylcobinamide-GDP ribazoletransferase (EC 2.7.8.26). Genes: cobS (SAMN05421553_4435, A0A1H5HKQ1)
  alpha-ribazole 5'-phosphate + adenosylcob(III)inamide-GDP = adenosylcob(III)alamin 5'-phosphate + GMP + H(+) [RHEA:23560]
  alpha-ribazole + adenosylcob(III)inamide-GDP = adenosylcob(III)alamin + GMP + H(+) [RHEA:16049]

Not placed at a step:
Member: threonine-phosphate decarboxylase (EC 4.1.1.81). Genes: SAMN05421553_4440 (A0A1H5HLD5)
  O-phospho-L-threonine + H(+) = (R)-1-aminopropan-2-yl phosphate + CO2 [RHEA:11492]
Other members. Genes: SAMN05421553_1488 (A0A1H4VJ33), SAMN05421553_1493 (A0A1H4VJX5), SAMN05421553_1489 (A0A1H4VLH7), SAMN05421553_1491 (A0A1H4VLI3), SAMN05421553_1504 (A0A1H4VME6), cobQ (SAMN05421553_4439, A0A1H5HLF3), cobD (SAMN05421553_4441, A0A1H5HLQ1)
